Pathway: Nonribosomal peptide structures - Thermococcus siculi
KEGG pathway tsl01054
Organism: Thermococcus siculi (Prokaryotes > Archaea > Methanobacteriota > Thermococcus)
Derived from the reference map by orthology, which does not show that the pathway is active here.
Class: Metabolism > Metabolism of terpenoids and polyketides

## Genes
- A3L11_08145: aspartate racemase [K01779; EC 5.1.1.13]
